MapMan bin: Cell wall organisation > sporopollenin > biosynthesis > medium-chain fatty acid hydroxylase (DEX2)
Species: Setaria italica
Database: MapMan bin assignment (PLAZA 5.0)
Identifier: 21.8.1.7
Parent bin: Cell wall organisation > sporopollenin > biosynthesis

Genes assigned to this bin (1):
- Seita.6G074500
